Molybdopterin biosynthesis in Enteroscipio rubneri

Class: Cofactor biosynthesis. Proteins placed by automatic annotation (unreviewed entries).

Member: molybdopterin molybdotransferase (EC 2.10.1.1). Genes: C2L71_00455 (A0A2K2UDT9)
  adenylyl-molybdopterin + molybdate = Mo-molybdopterin + AMP + H(+) [RHEA:35047]
Member: GTP 3',8-cyclase (EC 4.1.99.22). Genes: moaA (C2L71_02320, A0A2K2UEU0)
  GTP + AH2 + S-adenosyl-L-methionine = (8S)-3',8-cyclo-7,8-dihydroguanosine 5'-triphosphate + 5'-deoxyadenosine + L-methionine + A + H(+) [RHEA:49576]
Member: cyclic pyranopterin monophosphate synthase (EC 4.6.1.17). Genes: moaC (C2L71_02325, A0A2K2UEV2)
  (8S)-3',8-cyclo-7,8-dihydroguanosine 5'-triphosphate = cyclic pyranopterin phosphate + diphosphate [RHEA:49580]
